Organism: Homo sapiens
Evidence: text mining, prediction, high-throughput screens or automatic expansion of pathway diagrams; not curated as such by hand

Text-mined or predicted regulation:
- Transcription factors without a cited paper, each regulates transcription of [this gene product]: CEBPA, CTCF, FOS, FOXA1, GATA3, HNF4A, PRDM14, TFAP2C [PAZAR, DoRothEA confidence D]

Target: NANOGP8
Identifier: Q6NSW7
Protein name: Homeobox protein NANOGP8